2-deoxy-D-ribose 1-phosphate degradation in Kordia algicida OT-1

Class: Carbohydrate degradation. Proteins placed by automatic annotation (unreviewed entries).

Sub-pathway: D-glyceraldehyde 3-phosphate and acetaldehyde from 2-deoxy-alpha-D-ribose 1-phosphate
Step 2 of 2: deoxyribose-phosphate aldolase (EC 4.1.2.4). Genes: deoC (KAOT1_04912, A9DZ93)
  2-deoxy-D-ribose 5-phosphate = D-glyceraldehyde 3-phosphate + acetaldehyde [RHEA:12821]
